# Chloroalkane and chloroalkene degradation - Pseudomonas zeae
KEGG pathway pze00625
Organism: Pseudomonas zeae (Prokaryotes > Bacteria > other Gammaproteobacteria > Pseudomonas)
Genes are placed on KEGG's reference pathway by orthology. The organism may not use every step.
Class: Metabolism > Xenobiotics biodegradation and metabolism

## Reactions
  Formaldehyde => Formate. Formaldehyde + NAD+ + H2O <=> Formate + NADH + H+ (R00604, EC 1.2.1.46). Catalysed by glutathione-independent formaldehyde dehydrogenase: fdhA (HU754_027820).
  Chloroacetaldehyde => Chloroacetic acid. Chloroacetaldehyde + NAD+ + H2O <=> Chloroacetic acid + NADH + H+ (R05286, EC 1.2.1.3). Catalysed by aldehyde dehydrogenase (NAD+): HU754_014425.
  Chloroacetic acid => Glycolate. Chloroacetic acid + H2O <=> Glycolate + Hydrochloric acid (R05287, EC 3.8.1.2, 3.8.1.3). Catalysed by 2-haloacid dehalogenase: HU754_020255; haloacetate dehalogenase: HU754_020840.
  trans-3-Chloro-2-propene-1-ol => trans-3-Chloroallyl aldehyde. trans-3-Chloro-2-propene-1-ol + NAD+ <=> trans-3-Chloroallyl aldehyde + NADH + H+ (R05233, EC 1.1.1.1). Catalysed by S-(hydroxymethyl)glutathione dehydrogenase / alcohol dehydrogenase: HU754_007150; alcohol dehydrogenase: yiaY (HU754_008035).
  trans-3-Chloroallyl aldehyde => trans-3-Chloroacrylic acid. trans-3-Chloroallyl aldehyde + H2O <=> trans-3-Chloroacrylic acid + 2 H+ (R05237, EC 1.2.1.3). Catalysed by aldehyde dehydrogenase (NAD+): HU754_014425.
  cis-3-Chloro-2-propene-1-ol => cis-3-Chloroallyl aldehyde. cis-3-Chloro-2-propene-1-ol + NAD+ <=> cis-3-Chloroallyl aldehyde + NADH + H+ (R05234, EC 1.1.1.1). Catalysed by S-(hydroxymethyl)glutathione dehydrogenase / alcohol dehydrogenase: HU754_007150; alcohol dehydrogenase: yiaY.
  cis-3-Chloroallyl aldehyde => cis-3-Chloroacrylic acid. cis-3-Chloroallyl aldehyde + H2O <=> cis-3-Chloroacrylic acid + 2 H+ (R05238, EC 1.2.1.3). Catalysed by aldehyde dehydrogenase (NAD+): HU754_014425.
